Thyroid hormone biosynthesis in Geospiza fortis

Class: Hormone biosynthesis. Proteins placed by automatic annotation (unreviewed entries).

Member: NAD(P)H oxidase (H2O2-forming) (EC 1.6.3.1). Genes: DUOX2 (A0A8N5EYQ1)
  NADH + O2 + H(+) = H2O2 + NAD(+) [RHEA:11264]
  NADPH + O2 + H(+) = H2O2 + NADP(+) [RHEA:11260]
Member: iodide peroxidase (EC 1.11.1.8). Genes: TPO (A0A8N5EZG3)
  2 [thyroglobulin]-3,5-diiodo-L-tyrosine + H2O2 = [thyroglobulin]-L-thyroxine + [thyroglobulin]-dehydroalanine + 2 H2O [RHEA:48964]
  [thyroglobulin]-L-tyrosine + iodide + H2O2 + H(+) = [thyroglobulin]-3-iodo-L-tyrosine + 2 H2O [RHEA:48956]
  [thyroglobulin]-3-iodo-L-tyrosine + [thyroglobulin]-3,5-diiodo-L-tyrosine + H2O2 = [thyroglobulin]-3,3',5-triiodo-L-thyronine + [thyroglobulin]-dehydroalanine + 2 H2O [RHEA:48968]
  [thyroglobulin]-3-iodo-L-tyrosine + iodide + H2O2 + H(+) = [thyroglobulin]-3,5-diiodo-L-tyrosine + 2 H2O [RHEA:48960]
  2 iodide + H2O2 + 2 H(+) = diiodine + 2 H2O [RHEA:23336]
